Organism: Candidatus Contendobacter odensis Run_B_J11. Proteins placed by automatic annotation (unreviewed entries).

Sub-pathway: malonyl-CoA from acetyl-CoA
Step 1 of 1: biotin carboxylase (EC 6.3.4.14). Genes: accC (BN874_120095, A0A7U7G7U0), BN874_420018 (A0A7U7GDY4)
  N(6)-biotinyl-L-lysyl-[protein] + hydrogencarbonate + ATP = N(6)-carboxybiotinyl-L-lysyl-[protein] + ADP + phosphate + H(+) [RHEA:13501]
Step 1 of 1: acetyl-CoA carboxytransferase (EC 2.1.3.15). Genes: accA (BN874_120003, A0A7U7G8V9), accD (BN874_120067, A0A7U7J1X8)
  N(6)-carboxybiotinyl-L-lysyl-[protein] + acetyl-CoA = N(6)-biotinyl-L-lysyl-[protein] + malonyl-CoA [RHEA:54728]

Pathway: malonyl-CoA biosynthesis (lipid metabolism) in Candidatus Contendobacter odensis Run_B_J11.
